L-methionine biosynthesis via de novo pathway in Ditibartonella apis

Class: Amino-acid biosynthesis. Proteins placed by automatic annotation (unreviewed entries).

Sub-pathway: L-homocysteine from O-succinyl-L-homoserine
Step 1 of 1. Genes: metZ (PEB0149_021450, A0A1R0FCI3)
  O-succinyl-L-homoserine + hydrogen sulfide = L-homocysteine + succinate [RHEA:27826]

Sub-pathway: L-homoserine from L-aspartate
Step 1 of 3: aspartate kinase (EC 2.7.2.4). Genes: PEB0149_007690 (A0A1R0F8N8)
  L-aspartate + ATP = 4-phospho-L-aspartate + ADP [RHEA:23776]
Step 2 of 3: aspartate-semialdehyde dehydrogenase (EC 1.2.1.11). Genes: asd (PEB0149_014640, A0A1R0FAT7)
  L-aspartate 4-semialdehyde + phosphate + NADP(+) = 4-phospho-L-aspartate + NADPH + H(+) [RHEA:24284]

Sub-pathway: L-methionine from L-homocysteine (MetH route)
Step 1 of 1: methionine synthase (EC 2.1.1.13). Genes: PEB0149_013200 (A0A1R0FAF7)
  (6S)-5-methyl-5,6,7,8-tetrahydrofolate + L-homocysteine = (6S)-5,6,7,8-tetrahydrofolate + L-methionine [RHEA:11172]

Sub-pathway: O-acetyl-L-homoserine from L-homoserine
Step 1 of 1: homoserine O-acetyltransferase (EC 2.3.1.31). Genes: metXA (PEB0149_017870, A0A1R0FBR8)
  L-homoserine + acetyl-CoA = O-acetyl-L-homoserine + CoA [RHEA:13701]

Not placed at a step:
Other members. Genes: PEB0149_001880 (A0A1R0F742)
